# Multi-process regulation > Programmed Cell Death (PCD) system > CPR5-CKI signalling pathway

Organism: Chenopodium quinoa
Source: MapMan bin assignment (PLAZA 5.0)

Multi-process regulation > Programmed Cell Death (PCD) system > CPR5-CKI signalling pathway > regulatory nucleoporin (CPR5) (2):
- LOC110703188 (protein CPR-5-like)
- LOC110724126 (protein CPR-5-like)

Identifier: 27.2.9
Parent bin: Multi-process regulation > Programmed Cell Death (PCD) system
Child terms with annotated genes: Multi-process regulation > Programmed Cell Death (PCD) system > CPR5-CKI signalling pathway > regulatory nucleoporin (CPR5) (2)
